SNARE interactions in vesicular transport - Drosophila simulans
KEGG pathway dsi04130
Organism: Drosophila simulans (Eukaryotes > Animals > Insects > Diptera)
Projected from a reference pathway through KEGG orthologs, so not all of it need apply to this organism.
Class: Genetic Information Processing > Folding, sorting and degradation

[Interactions and regulation (reference wiring, genes placed by orthology)]
  Dsim_GD25998/Dsim_GD17610 activates Dsim_GD26813.
  Dsim_GD16871 activates the complex of Dsim_GD19230/Dsim_GD13516 + Dsim_GD12459 + Dsim_GD14962.
  Dsim_GD14792 activates the complex of Dsim_GD16531 + Dsim_GD13885 + Dsim_GD24051.
  Dsim_GD16531 activates the complex of Dsim_GD19577 + Dsim_GD12941 + Dsim_GD18283.

[Genes]
  Dsim_GD26813 (Dsimw501_GD26813): uncharacterized protein [K04560]
  Dsim_GD14962 (Dsimw501_GD14962): uncharacterized protein [K08488]
  Dsim_GD15538 (Dsimw501_GD15538): uncharacterized protein [K08489]
  Dsim_GD24051 (Dsimw501_GD24051): uncharacterized protein, isoform A [K08490]
  Dsim_GD13842 (Dsimw501_GD13842): uncharacterized protein [K08491]
  Dsim_GD18283 (Dsimw501_GD18283): uncharacterized protein [K08492]
  Dsim_GD19230 (Dsimw501_GD19230): uncharacterized protein [K08493]
  Dsim_GD13516 (Dsimw501_GD13516): uncharacterized protein [K08493]
  Dsim_GD19238 (Dsimw501_GD19238): uncharacterized protein [K08495]
  Dsim_GD13885 (Dsimw501_GD13885): uncharacterized protein [K08496]
  Dsim_GD19577 (Dsimw501_GD19577): uncharacterized protein [K08497]
  Dsim_GD10772 (Dsimw501_GD10772): uncharacterized protein, isoform A [K08498]
  Dsim_GD12459 (Dsimw501_GD12459): uncharacterized protein [K08501]
  Dsim_GD14792 (Dsimw501_GD14792): uncharacterized protein [K08504]
  Dsim_GD12941 (Dsimw501_GD12941): uncharacterized protein [K08507]
  Dsim_GD25008 (Dsimw501_GD25008): uncharacterized protein [K08509]
  Dsim_GD25998 (Dsimw501_GD25998): uncharacterized protein, isoform B [K13504]
  Dsim_GD17610 (Dsimw501_GD17610): uncharacterized protein, isoform F [K13504]
  Dsim_GD10048 (Dsimw501_GD10048): uncharacterized protein [K08515]
  Dsim_GD16871 (Dsimw501_GD16871): uncharacterized protein [K08516]
  Dsim_GD16531 (Dsimw501_GD16531): uncharacterized protein [K08517]
